Organism: Cucumis sativus L.
Source: MapMan bin assignment (PLAZA 5.0)

Genes assigned to this bin (1):
- CsaV3_6G047590

MapMan bin: Protein modification > cysteine disulfide formation > chloroplast > thiol-disulfide oxidoreductase (LTO1)
Identifier: 18.12.2.1
Parent bin: Protein modification > cysteine disulfide formation > chloroplast
